Fructose and mannose metabolism - Bos mutus (wild yak)
KEGG pathway bom00051
Organism: Bos mutus (wild yak) (Eukaryotes > Animals > Mammals > Artiodactyla)
The steps and any description are KEGG's general ones. This genome's genes are matched to them by orthology.
Class: Metabolism > Carbohydrate metabolism

[GDP-Man biosynthesis, Man => GDP-Man (module M01015, complete in this genome)]
1. D-Mannose => D-Mannose 6-phosphate. ATP + D-Mannose <=> ADP + D-Mannose 6-phosphate (R01326, EC 2.7.1.1). Catalysed by hexokinase: HKDC1 (102268099), HK1 (102270322), HK2 (102274810), HK3 (102275095).
2. D-Mannose 6-phosphate <=> D-Mannose 1-phosphate (R01818, EC 5.4.2.8). Catalysed by phosphomannomutase: PMM2 (102264421), PMM1 (102276053), 138986200.
3. D-Mannose 1-phosphate => GDP-mannose. GTP + D-Mannose 1-phosphate <=> Diphosphate + GDP-mannose (R00885, EC 2.7.7.13). Catalysed by mannose-1-phosphate guanylyltransferase: GMPPB (102269900), GMPPA (102283354).

[GDP-L-Fuc biosynthesis, GDP-Man => GDP-L-Fuc (module M01016, complete in this genome)]
1. GDP-mannose => GDP-4-dehydro-6-deoxy-D-mannose. GDP-mannose <=> GDP-4-dehydro-6-deoxy-D-mannose + H2O (R00888, EC 4.2.1.47). Catalysed by GDPmannose 4,6-dehydratase: GMDS (102288149).
2. GDP-4-dehydro-6-deoxy-D-mannose => GDP-L-fucose. GDP-L-fucose + NADP+ <=> GDP-4-dehydro-6-deoxy-D-mannose + NADPH + H+ (R05692, EC 1.1.1.271). Catalysed by GDP-L-fucose synthase: GFUS (102285302).

[Further reactions]
* D-Fructose 6-phosphate <=> D-Mannose 6-phosphate. D-Mannose 6-phosphate <=> D-Fructose 6-phosphate (R00772, EC 5.3.1.8). Catalysed by mannose-6-phosphate isomerase: MPI (102279311).
* D-Fructose => D-Fructose 6-phosphate. ATP + D-Fructose <=> ADP + D-Fructose 6-phosphate (R00760, EC 2.7.1.1). Catalysed by hexokinase: HKDC1, HK1, HK2, HK3.
* D-Fructose 6-phosphate => D-Fructose 1,6-bisphosphate. ATP + D-Fructose 6-phosphate <=> ADP + D-Fructose 1,6-bisphosphate (R00756, EC 2.7.1.11). Catalysed by 6-phosphofructokinase 1: PFKL (102268656), PFKP (102269659), PFKM (102285285).
* D-Fructose 1,6-bisphosphate => D-Fructose 6-phosphate. D-Fructose 1,6-bisphosphate + H2O <=> D-Fructose 6-phosphate + Orthophosphate (R00762, EC 3.1.3.11). Catalysed by fructose-1,6-bisphosphatase I: FBP2 (102270280), FBP1 (102285847).
* D-Fructose 1,6-bisphosphate <=> D-Glyceraldehyde 3-phosphate. D-Fructose 1,6-bisphosphate <=> Glycerone phosphate + D-Glyceraldehyde 3-phosphate (R01068, EC 4.1.2.13). Catalysed by fructose-bisphosphate aldolase, class I: ALDOC (102267185), ALDOA (102270580), ALDOB (102287742).
* D-Glyceraldehyde 3-phosphate <=> Glycerone phosphate (R01015, EC 5.3.1.1). Catalysed by triosephosphate isomerase (TIM): TPI1 (102282510).
* beta-D-Fructose 2,6-bisphosphate => D-Fructose 6-phosphate. beta-D-Fructose 2,6-bisphosphate + H2O <=> D-Fructose 6-phosphate + Orthophosphate (R00763, EC 3.1.3.46). Catalysed by 6-phosphofructo-2-kinase / fructose-2,6-biphosphatase 3: PFKFB3 (102276469); fructose-2,6-bisphosphatase: TIGAR (102272293); 6-phosphofructo-2-kinase / fructose-2,6-biphosphatase 1: PFKFB1 (102266564), 102284536; 6-phosphofructo-2-kinase / fructose-2,6-biphosphatase 2: PFKFB2 (102269141); 6-phosphofructo-2-kinase / fructose-2,6-biphosphatase 4: PFKFB4 (102271677).
* D-Fructose => D-Fructose 1-phosphate. ATP + D-Fructose <=> ADP + D-Fructose 1-phosphate (R00866, EC 2.7.1.3). Catalysed by ketohexokinase: KHK (102268699).
* D-Fructose 1-phosphate <=> Glycerone phosphate + D-Glyceraldehyde (R02568, EC 4.1.2.13). Catalysed by fructose-bisphosphate aldolase, class I: ALDOC, ALDOA, ALDOB.
* D-Glyceraldehyde => D-Glyceraldehyde 3-phosphate. ATP + D-Glyceraldehyde <=> ADP + D-Glyceraldehyde 3-phosphate (R01059, EC 2.7.1.28). Catalysed by triose/dihydroxyacetone kinase / FAD-AMP lyase (cyclizing): TKFC (102277749).
* beta-D-Fructose 2,6-bisphosphate => beta-D-Fructose 6-phosphate. beta-D-Fructose 2,6-bisphosphate + H2O <=> beta-D-Fructose 6-phosphate + Orthophosphate (R02731, EC 3.1.3.46). Catalysed by 6-phosphofructo-2-kinase / fructose-2,6-biphosphatase 3: PFKFB3; fructose-2,6-bisphosphatase: TIGAR.
* D-Sorbitol <=> D-Fructose. D-Sorbitol + NAD+ <=> D-Fructose + NADH + H+ (R00875, EC 1.1.1.14). Catalysed by L-iditol 2-dehydrogenase: SORD (102271539).
* D-Sorbitol <=> alpha-D-Glucose. D-Sorbitol + NADP+ <=> alpha-D-Glucose + NADPH + H+ (R01787, EC 1.1.1.21). Catalysed by aldehyde reductase: AKR1B1 (102283791), AKR1B10 (102284069), 102286471.
* L-Fucose => L-Fucose 1-phosphate. ATP + L-Fucose <=> ADP + L-Fucose 1-phosphate (R03161, EC 2.7.1.52). Catalysed by fucokinase: FCSK (102267499).
* L-Fucose 1-phosphate <=> GDP-L-fucose. GTP + L-Fucose 1-phosphate <=> Diphosphate + GDP-L-fucose (R01951, EC 2.7.7.30). Catalysed by fucose-1-phosphate guanylyltransferase: FPGT (102287603).
* L-Fucose => L-Fucono-1,5-lactone. L-Fucose + NAD+ <=> L-Fucono-1,5-lactone + NADH + H+ (R08926, EC 1.1.1.122). Catalysed by D-threo-aldose 1-dehydrogenase: HSD17B14 (102281531).
* L-Fuconate => 2-Dehydro-3-deoxy-L-fuconate. L-Fuconate <=> 2-Dehydro-3-deoxy-L-fuconate + H2O (R03688, EC 4.2.1.68). Catalysed by L-fuconate dehydratase: ENOSF1 (102286295).
* alpha-L-Fucopyranose <=> beta-L-Fucopyranose (R10764, EC 5.1.3.29). Catalysed by L-fucose mutarotase: FUOM (102281401).

[Modules complete in this genome]
* GDP-L-Fuc biosynthesis, GDP-Man => GDP-L-Fuc (M01016)
* GDP-Man biosynthesis, Man => GDP-Man (M01015)
* GDP-Man biosynthesis, Fru-6P => GDP-Man (M01000)
